Motor proteins - Pterocles gutturalis (yellow-throated sandgrouse)
KEGG pathway pguu04814
Organism: Pterocles gutturalis (yellow-throated sandgrouse) (Eukaryotes > Animals > Birds > other Neoaves)
Projected from a reference pathway through KEGG orthologs, so not all of it need apply to this organism.
Class: Cellular Processes > Cell motility

[Genes]
104466800: LOW QUALITY PROTEIN: cytoplasmic dynein 1 heavy chain 1-like [K10413]
104467611: LOW QUALITY PROTEIN: cytoplasmic dynein 2 heavy chain 1-like [K10414]
104461113: cytoplasmic dynein 1 intermediate chain 2 isoform X1 [K10415]
104461817: cytoplasmic dynein 1 intermediate chain 1 [K10415]
DYNC1LI1 (104459480): cytoplasmic dynein 1 light intermediate chain 1 [K10416]
DYNC1LI2 (104465813): cytoplasmic dynein 1 light intermediate chain 2 [K10416]
DYNC2LI1 (104458578): cytoplasmic dynein 2 light intermediate chain 1 [K10417]
DYNLL1 (104458349): dynein light chain 1, cytoplasmic [K10418]
104460443: dynein light chain 2, cytoplasmic-like [K10418]
104464784: dynein light chain 2, cytoplasmic [K10418]
104460205: dynein light chain roadblock-type 1 [K10419]
104461598: dynein light chain roadblock-type 2-like [K10419]
DYNLT3 (104459407): dynein light chain Tctex-type 3 [K10420]
DYNLT1 (104459937): dynein light chain Tctex-type 1 [K10420]
DYNLT2 (104459466): tctex1 domain-containing protein 3 [K25419]
104470279: tctex1 domain-containing protein 4-like [K25420]
104461251: tctex1 domain-containing protein 1-A-like [K25421]
104461927: dynein heavy chain 9, axonemal-like [K10408]
DNAH8 (104462932): dynein heavy chain 8, axonemal [K10408]
DNAH3 (104464499): dynein heavy chain 3, axonemal [K10408]
DNAH1 (104465227): dynein heavy chain 1, axonemal [K10408]
DNAH10 (104466305): LOW QUALITY PROTEIN: dynein heavy chain 10, axonemal [K10408]
DNAH12 (104467320): dynein heavy chain 12, axonemal [K10408]
DNAI1 (104461580): dynein intermediate chain 1, axonemal [K10409]
DNAI3 (104458895): WD repeat-containing protein 63 [K24722]
DNAI4 (104464084): LOW QUALITY PROTEIN: WD repeat-containing protein 78 [K24723]
DNAL1 (104463022): dynein light chain 1, axonemal [K10411]
DNAL4 (104472313): dynein light chain 4, axonemal [K10412]
DCTN3 (104462918): dynactin subunit 3 [K10425]
DCTN4 (104463333): dynactin subunit 4 isoform X1 [K10426]
DCTN5 (104461381): dynactin subunit 5 [K10427]
DCTN6 (104470621): dynactin subunit 6 [K10428]
ACTR1A (104471236): alpha-centractin [K16575]
ACTR10 (104458533): actin-related protein 10 [K16576]
CAPZA1 (104458866): F-actin-capping protein subunit alpha-1 [K10364]
CAPZA2 (104459378): F-actin-capping protein subunit alpha-2 [K10364]
CAPZB (104469901): F-actin-capping protein subunit beta isoform X1 [K10365]
BICDL1 (104463213): bicaudal D-related protein 1 [K16756]
HOOK3 (104469985): protein Hook homolog 3 [K16536]
104457779: tubulin alpha-8 chain-like [K07374]
104459502: tubulin alpha-4 chain [K07374]
104462050: tubulin alpha-8 chain [K07374]
TUBA3E (104466811): tubulin alpha-3E chain isoform X1 [K07374]
TUBAL3 (104466812): tubulin alpha chain-like 3 isoform X1 [K07374]
104470325: LOW QUALITY PROTEIN: tubulin alpha-4A chain-like [K07374]
104472487: tubulin alpha-5 chain [K07374]
104458022: tubulin beta chain [K07375]
104458114: tubulin beta-7 chain [K07375]
104459381: tubulin beta-5 chain [K07375]
104471435: tubulin beta chain [K07375]
104472371: tubulin beta-6 chain isoform X1 [K07375]
104468444: tubulin gamma-2 chain-like [K10389]
TUBD1 (104461610): LOW QUALITY PROTEIN: tubulin delta chain [K10390]
TUBE1 (104463868): tubulin epsilon chain [K10391]
KIF5B (104460799): kinesin-1 heavy chain [K10396; EC 5.6.1.3]
KIF5C (104471263): kinesin heavy chain isoform 5C [K10396; EC 5.6.1.3]
104459240: kinesin light chain 1-like [K10407]
KLC1 (104467876): kinesin light chain 1 isoform X1 [K10407]
KIF3A (104468071): kinesin-like protein KIF3A [K10394]
104465134: LOW QUALITY PROTEIN: kinesin-like protein KIF3B [K20196]
KIFAP3 (104465859): LOW QUALITY PROTEIN: kinesin-associated protein 3 [K25388]
104457523: LOW QUALITY PROTEIN: kinesin-like protein KIF3C [K20197]
KIF17 (104469476): kinesin-like protein KIF17 [K20198]
104461595: LOW QUALITY PROTEIN: kinesin-like protein KIF1A [K10392]
KIF1B (104466933): kinesin-like protein KIF1B [K10392]
104462810: LOW QUALITY PROTEIN: kinesin-like protein KIF13A [K17914]
104468754: LOW QUALITY PROTEIN: kinesin-like protein KIF13B [K17914]
KIF14 (104458233): kinesin-like protein KIF14 [K17915]
KIF16B (104465054): kinesin-like protein KIF16B [K17916]
STARD9 (104469480): stAR-related lipid transfer protein 9 [K16491]
KIF4A (104468264): chromosome-associated kinesin KIF4A [K10395]
KIF7 (104468161): kinesin-like protein KIF7 [K18806]
KIF21A (104463875): kinesin-like protein KIF21A [K24185]
KIF21B (104464913): kinesin-like protein KIF21B [K24185]
KIF27 (104457606): kinesin-like protein KIF27 [K24186]
KIF11 (104458500): kinesin-like protein KIF11 [K10398]
104458240: kinesin-like protein KIF20A [K10402]
KIF20A (104461015): kinesin-like protein KIF20A [K10402]
104468458: LOW QUALITY PROTEIN: kinesin-like protein KIF20B [K10402]
KIF23 (104465427): kinesin-like protein KIF23 [K17387]
CENPE (104470438): LOW QUALITY PROTEIN: centromere-associated protein E [K11498]
104468403: kinesin-like protein KIF18A [K10401]
KIF19 (104463863): LOW QUALITY PROTEIN: kinesin-like protein KIF19 [K26157]
KIF9 (104461857): kinesin-like protein KIF9 [K10397]
KIF26A (104466918): LOW QUALITY PROTEIN: kinesin-like protein KIF26A [K10404]
KIF26B (104468581): kinesin-like protein KIF26B [K10404]
KIF15 (104463446): kinesin-like protein KIF15 [K10400]
KIF2C (104458430): kinesin-like protein KIF2C isoform X1 [K10393]
KIF2A (104458778): kinesin-like protein KIF2A [K10393]
KIF24 (104466344): kinesin-like protein KIF24 [K10393]
KIF25 (104467658): kinesin-like protein KIF25 [K18627]
MYO1E (104457477): unconventional myosin-Ie [K10356]
104462859: unconventional myosin-If-like [K10356]
MYO1C (104463119): unconventional myosin-Ic [K10356]
MYO1D (104463374): unconventional myosin-Id [K10356]
104467781: unconventional myosin-Ih-like [K10356]
MYO1B (104471815): unconventional myosin-Ib isoform X1 [K10356]
MYO3B (104458253): myosin-IIIb [K08834; EC 2.7.11.1]
MYO5C (104462745): unconventional myosin-Vc [K10357]
104463431: LOW QUALITY PROTEIN: unconventional myosin-Va-like [K10357]
MYO6 (104461741): unconventional myosin-VI [K10358]
104461384: unconventional myosin-VIIa-like [K10359]
MYO7B (104460862): unconventional myosin-VIIb [K21868]
104460928: LOW QUALITY PROTEIN: unconventional myosin-IXb-like [K10360]
MYO9A (104464797): unconventional myosin-IXa [K10360]
104459582: unconventional myosin-X-like [K12559]
104466221: LOW QUALITY PROTEIN: unconventional myosin-X-like [K12559]
MYO15A (104468396): unconventional myosin-XV [K10361]
MYO19 (104458066): unconventional myosin-XIX [K25838]
104458187: myosin heavy chain, cardiac muscle isoform [K24220]
104461169: myosin-3-like [K24220]
104470432: myosin-13 [K24220]
104471321: LOW QUALITY PROTEIN: myosin heavy chain, skeletal muscle, adult-like [K24220]
104472160: myosin-7B-like [K24220]
104471997: LOW QUALITY PROTEIN: myosin-6-like [K17751]
MYH9 (104463375): myosin-9 [K10352]
104468045: myosin-10 [K10352]
MYH11 (104471392): LOW QUALITY PROTEIN: myosin-11 [K10352]
MYL1 (104460184): myosin light chain 1/3, skeletal muscle isoform [K05738]
MYL3 (104468860): myosin light chain 3 [K12749]
MYL4 (104469631): myosin light chain 4 [K12750]
104471158: myosin regulatory light chain 2A, cardiac muscle isoform [K10351]
104463605: myosin regulatory light chain 2B, cardiac muscle isoform [K12756]
104463846: myosin regulatory light chain 2, smooth muscle minor isoform isoform X1 [K12757]
104468486: myosin regulatory light chain 2, smooth muscle minor isoform-like isoform X1 [K12757]
104466338: actin, alpha skeletal muscle [K10354]
ACTA2 (104468561): actin, aortic smooth muscle isoform X1 [K12313]
104459047: actin, alpha cardiac muscle 1 [K12314]
104468155: actin, alpha skeletal muscle B-like isoform X1 [K12314]
104457790: actin, gamma-enteric smooth muscle-like [K12315]
104459850: actin, cytoplasmic 2-like [K05692]
104460713: actin, cytoplasmic type 5 isoform X1 [K05692]
104469616: LOW QUALITY PROTEIN: actin, cytoplasmic 1-like [K05692]
TNNC1 (104466943): troponin C, slow skeletal and cardiac muscles isoform X1 [K05865]
TNNI1 (104468633): LOW QUALITY PROTEIN: troponin I, slow skeletal muscle [K10371]
TNNI2 (104471576): troponin I, fast skeletal muscle [K12043]
TNNT3 (104459886): troponin T, fast skeletal muscle [K12046]
TNNT2 (104468632): troponin T, cardiac muscle isoform X1 [K12045]
104460126: tropomyosin alpha-3 chain-like [K10373]
104460091: tropomyosin alpha-3 chain-like [K09290]
104470154: tropomyosin alpha-3 chain isoform X1 [K09290]
104457964: tropomyosin alpha-1 chain-like [K10375]
